Organism: Pseudoalteromonas tunicata D2. Proteins placed by automatic annotation (unreviewed entries).

Member: pyruvate, water dikinase (EC 2.7.9.2). Genes: PTD2_01726 (A4C3W6)
  pyruvate + ATP + H2O = phosphoenolpyruvate + AMP + phosphate + 2 H(+) [RHEA:11364]
Member: glucose-6-phosphate isomerase (EC 5.3.1.9). Genes: pgi (PTD2_12559, A4C6P6), pgi (PTD2_17630, A4CBC9)
  alpha-D-glucose 6-phosphate = beta-D-fructose 6-phosphate [RHEA:11816]
Member: triose-phosphate isomerase (EC 5.3.1.1). Genes: tpiA (PTD2_15822, A4CD79)
  D-glyceraldehyde 3-phosphate = dihydroxyacetone phosphate [RHEA:18585]
Member: phosphoenolpyruvate carboxykinase (ATP) (EC 4.1.1.49). Genes: pckA (PTD2_16786, A4CEU1)
  oxaloacetate + ATP = phosphoenolpyruvate + ADP + CO2 [RHEA:18617]

Pathway: gluconeogenesis (carbohydrate biosynthesis) in Pseudoalteromonas tunicata D2.
